Mitophagy - animal - Poecilia reticulata (guppy)
KEGG pathway pret04137
Organism: Poecilia reticulata (guppy) (Eukaryotes > Animals > Fishes > other Teleostei)
The steps and any description are KEGG's general ones. This genome's genes are matched to them by orthology.
Class: Cellular Processes > Transport and catabolism

## Interactions and regulation (reference wiring, genes placed by orthology)
Key: -> activation, -| inhibition, => induced expression, =| repressed expression, --- binding, -+- dissociation, ..> indirect effect, -/- lost interaction, ... state change.
amfr -> the complex of uba52/rps27a/103476036 [UBB_C] + mfn1a group (mfn1a, mfn1b, mfn2, rhot2, fkbp8, fkbp16, tomm70) (ubiquitination)
smurf1/smurf2 -> the complex of uba52/rps27a/103476036 [UBB_C] + mfn1a group (ubiquitination)
traf2b/103469572 [TRAF2]/103473320 [TRAF2] -> the complex of uba52/rps27a/103476036 [UBB_C] + mfn1a group (ubiquitination)
marchf5l/marchf5 -> the complex of uba52/rps27a/103476036 [UBB_C] + mfn1a group (ubiquitination)
ambra1b -> pink1; huwe1
pink1 -> bcl2l1/103465555 [BCL2L1] (phosphorylation)
bcl2l1/103465555 [BCL2L1] -| pgam5
pgam5 -| fundc1/103475814 [FUNDC1] (dephosphorylation)
fundc1/103475814 [FUNDC1] --- gabarapl2 group (gabarapl2, gabarapa, map1lc3a, map1lc3cl, map1lc3c, map1lc3b, 103460102 [GABARAP], 103478027 [GABARAP])
huwe1 -> the complex of uba52/rps27a/103476036 [UBB_C] + mfn1a group (ubiquitination)
the complex of pink1 + tomm40 + tomm70 + tomm20a + tomm7 -> siah1; arih1; becn1
arih1 -> the complex of uba52/rps27a/103476036 [UBB_C] + mfn1a group (ubiquitination)
siah1 -> the complex of uba52/rps27a/103476036 [UBB_C] + mfn1a group (ubiquitination)
mul1/mul3/mul2 -> the complex of uba52/rps27a/103476036 [UBB_C] + mfn1a group (ubiquitination)
tbk1 -> sqstm1; calcoco2; optn (phosphorylation)
calcoco2 --- gabarapl2 group
sqstm1 --- gabarapl2 group
optn --- gabarapl2 group
usp15 -| mfn1a group
mfn1a group --- tax1bp1a/tax1bp1b; sqstm1; calcoco2; optn; nbr1a
tax1bp1a/tax1bp1b --- gabarapl2 group
nbr1a --- gabarapl2 group
usp30 -| mfn1a group
mfn2 --- opa1
csnk2a2b group (csnk2a2b, csnk2b, 103463034 [CSNK2A], 103465502 [CSNK2A], 103478532 [CSNK2A], 103478541 [CSNK2B]) -| fundc1/103475814 [FUNDC1] (phosphorylation)
src/103464669 [SRC] -| fundc1/103475814 [FUNDC1] (phosphorylation)
ulk1a/ulk1b -> fundc1/103475814 [FUNDC1]; bnip4/103473458 [BNIP3]; bnip3la/bnip3lb (phosphorylation)
bnip3la/bnip3lb --- gabarapl2 group
bnip4/103473458 [BNIP3] --- gabarapl2 group
eif2ak3 -> eif2s1b (phosphorylation)
eif2s1b -> atf4b/atf4a
hrasa group (hrasa, kras, mrasa, rras2, rras, 103469088 [KRAS]) -> hif1aa/hif1al (indirect effect)
hif1aa/hif1al => bnip4/103473458 [BNIP3]; bnip3la/bnip3lb
mapk9 group (mapk9, mapk10, mapk8a, mapk8b) -> jun (phosphorylation)
e2f1 => bnip4/103473458 [BNIP3]
rela =| bnip4/103473458 [BNIP3]
bcl2l13 --- gabarapl2 group
fkbp8/fkbp16 --- gabarapl2 group
mul1/mul3/mul2 --- gabarapl2 group
phb2/103460626 [PHB2] --- gabarapl2 group
nlrx1 --- gabarapl2 group
mtx3/mtx2/103477526 [MTX] --- gabarapl2 group
sp1 => bnip3la/bnip3lb
tp53 => bnip3la/bnip3lb
rabgef1/rabgef1l/103470250 [RABGEF1] -> rab5aa group (rab5aa, rab5ab, rab5b, rab5c, 103481258 [RAB5C])
the complex of mon1bb/mon1a + ccz1 -> rab7a/103465242 [RAB7A]/103465551 [RAB7A]
fis1 -> tbc1d15/tbc1d17/103478506 [TBC1D15]
tbc1d15/tbc1d17/103478506 [TBC1D15] -> rab7a/103465242 [RAB7A]/103465551 [RAB7A]

## Genes
hrasa (103466143): GTPase HRas [K02833]
uba52 (103463337): ubiquitin-60S ribosomal protein L40 [K02927]
rps27a (103477385): ubiquitin-40S ribosomal protein S27a [K02977]
103463034: casein kinase II subunit alpha'-like [K03097; EC 2.7.11.1]
103465502: casein kinase II subunit alpha isoform X1 [K03097; EC 2.7.11.1]
csnk2a2b (103466228): casein kinase II subunit alpha' [K03097; EC 2.7.11.1]
103478532: casein kinase II subunit alpha-like [K03097; EC 2.7.11.1]
csnk2b (103472902): casein kinase II subunit beta [K03115]
103478541: casein kinase II subunit beta-like [K03115]
103469572: TNF receptor-associated factor 2-like isoform X1 [K03173; EC 2.3.2.27]
103473320: TNF receptor-associated factor 2-like [K03173; EC 2.3.2.27]
traf2b (103473816): TNF receptor-associated factor 2-like isoform X1 [K03173; EC 2.3.2.27]
eif2s1b (103457393): eukaryotic translation initiation factor 2 subunit 1 [K03237]
atf4b (103468496): activating transcription factor 4b [K04374]
atf4a (103477731): cyclic AMP-dependent transcription factor ATF-4 [K04374]
mapk9 (103471253): mitogen-activated protein kinase 9 isoform X2 [K04440; EC 2.7.11.24]
mapk10 (103473893): mitogen-activated protein kinase 10 isoform X1 [K04440; EC 2.7.11.24]
mapk8a (103476945): mitogen-activated protein kinase 8 isoform X1 [K04440; EC 2.7.11.24]
mapk8b (103482024): mitogen-activated protein kinase 8 isoform X2 [K04440; EC 2.7.11.24]
jun (103463760): transcription factor Jun [K04448]
jun (103478989): transcription factor AP-1 [K04448]
tp53 (103480460): cellular tumor antigen p53 [K04451]
siah1 (103466759): E3 ubiquitin-protein ligase SIAH1 isoform X1 [K04506; EC 2.3.2.27]
103465555: bcl-2-like protein 1 [K04570]
bcl2l1 (103466909): bcl-2-like protein 1 [K04570]
smurf1 (103468478): E3 ubiquitin-protein ligase SMURF1 isoform X1 [K04678; EC 2.3.2.26]
smurf2 (103468522): E3 ubiquitin-protein ligase SMURF2 [K04678; EC 2.3.2.26]
smurf2 (103471952): E3 ubiquitin-protein ligase SMURF2 isoform X1 [K04678; EC 2.3.2.26]
sp1 (103464412): transcription factor Sp1 isoform X1 [K04684]
rela (103480184): transcription factor p65 isoform X1 [K04735]
tbk1 (103459804): serine/threonine-protein kinase TBK1 [K05410; EC 2.7.11.10]
pink1 (103467817): serine/threonine-protein kinase PINK1, mitochondrial [K05688; EC 2.7.11.1]
103464669: proto-oncogene tyrosine-protein kinase Src isoform X1 [K05704; EC 2.7.10.2]
src (103467856): proto-oncogene tyrosine-protein kinase Src-like isoform X1 [K05704; EC 2.7.10.2]
mfn2 (103466977): mitofusin-2 [K06030; EC 3.6.5.-]
kras (103466102): GTPase KRas isoform X1 [K07827]
103469088: GTPase HRas-like [K07827]
rras2 (103462444): ras-related protein R-Ras2 [K07830]
rras (103468146): ras-related protein R-Ras-like [K07830]
mrasa (103460380): Ras-related protein M-Ras [K07831]
rhot2 (103481080): mitochondrial Rho GTPase 2 [K07871; EC 3.6.5.-]
rab5aa (103472355): ras-related protein Rab-5A [K07887]
rab5ab (103477863): ras-related protein Rab-5A-like [K07887]
rab5b (103481860): ras-related protein Rab-5B-like [K07888]
rab5c (103469407): ras-related protein Rab-5C [K07889]
103481258: ras-related protein Rab-5C [K07889]
rab7a (103465062): ras-related protein Rab-7a-like [K07897; EC 3.6.5.2]
103465242: ras-related protein Rab-7a [K07897; EC 3.6.5.2]
103465551: ras-related protein Rab-7a-like [K07897; EC 3.6.5.2]
hif1aa (103458897): hypoxia inducible factor 1 subunit alpha a [K08268]
hif1al (103475214): hypoxia inducible factor 1 subunit alpha, like isoform X1 [K08268]
becn1 (103481276): beclin-1 isoform X1 [K08334]
103460102: gamma-aminobutyric acid receptor-associated protein-like 2 [K08341]
gabarapl2 (103466299): gamma-aminobutyric acid receptor-associated protein-like 2 [K08341]
103478027: gamma-aminobutyric acid receptor-associated protein-like 1 [K08341]
gabarapa (103480454): gamma-aminobutyric acid receptor-associated protein [K08341]
103476036: ubiquitin B/C [K08770]
eif2ak3 (103458264): eukaryotic translation initiation factor 2-alpha kinase 3 [K08860; EC 2.7.11.1]
tfe3b (103465541): transcription factor E3b isoform X1 [K09105]
foxo3b (103457486): forkhead box protein O3 [K09408]
foxo3a (103458349): forkhead box protein O3a [K09408]
foxo6b (103471967): forkhead box protein O6b [K09408]
mitfa (103465526): melanocyte inducing transcription factor a isoform X1 [K09455]
mitfb (103467661): melanocyte inducing transcription factor b isoform X1 [K09455]
fkbp8 (103463633): peptidyl-prolyl cis-trans isomerase FKBP8 [K09574; EC 5.2.1.8]
fkbp16 (103466630): peptidyl-prolyl cis-trans isomerase FKBP8-like isoform X1 [K09574; EC 5.2.1.8]
map1lc3a (103464280): microtubule-associated proteins 1A/1B light chain 3A [K10435]
map1lc3cl (103471419): microtubule-associated proteins 1A/1B light chain 3C-like [K10435]
map1lc3c (103472148): microtubule-associated proteins 1A/1B light chain 3C [K10435]
map1lc3b (103481214): microtubule-associated proteins 1A/1B light chain 3B [K10435]
huwe1 (103467330): E3 ubiquitin-protein ligase HUWE1 isoform X1 [K10592; EC 2.3.2.26]
amfr (103462594): E3 ubiquitin-protein ligase AMFR [K10636; EC 2.3.2.36]
marchf5l (103473155): E3 ubiquitin-protein ligase MARCH5-like isoform X1 [K10660; EC 2.3.2.27]
marchf5 (103477094): E3 ubiquitin-protein ligase MARCH5 [K10660; EC 2.3.2.27]
tomm40 (103477903): mitochondrial import receptor subunit TOM40 homolog [K11518]
usp8 (103462055): ubiquitin carboxyl-terminal hydrolase 8 isoform X1 [K11839; EC 3.4.19.12]
usp30 (103470319): ubiquitin carboxyl-terminal hydrolase 30 isoform X1 [K11851; EC 3.4.19.12]
arih1 (103466556): E3 ubiquitin-protein ligase ARIH1 [K11968; EC 2.3.2.31]
nlrx1 (103474308): NLR family member X1 [K12653]
vcp (103470379): transitional endoplasmic reticulum ATPase [K13525]
103482061: transitional endoplasmic reticulum ATPase-like isoform X1 [K13525]
sqstm1 (103471795): sequestosome-1 [K14381]
103473458: BCL2/adenovirus E1B 19 kDa protein-interacting protein 3-like [K15464]
bnip4 (103476773): BCL2/adenovirus E1B 19 kDa protein-interacting protein 3 [K15464]
bnip3la (103470563): BCL2/adenovirus E1B 19 kDa protein-interacting protein 3-like [K15465]
bnip3lb (103473973): BCL2/adenovirus E1B 19 kDa protein-interacting protein 3-like [K15465]
bcl2l13 (103481183): Bcl-2-like protein 13 [K15485]
tfeb (103464881): transcription factor EB isoform X1 [K15590]
pgam5 (103469734): serine/threonine-protein phosphatase PGAM5, mitochondrial isoform X1 [K15637; EC 3.1.3.16]
mul1 (103467821): mitochondrial ubiquitin ligase activator of NFKB 1 [K15688; EC 2.3.2.27]
mul3 (103478867): mitochondrial ubiquitin ligase activator of nfkb 1-A-like [K15688; EC 2.3.2.27]
mul2 (103479374): mitochondrial ubiquitin ligase activator of nfkb 1-A-like isoform X2 [K15688; EC 2.3.2.27]
opa1 (103463480): dynamin-like 120 kDa protein, mitochondrial isoform X2 [K17079; EC 3.6.5.5]
103460626: prohibitin-2-like [K17081]
phb2 (103464212): prohibitin-2 [K17081]
e2f1 (103466857): transcription factor E2F1 [K17454]
tomm70 (103463896): mitochondrial import receptor subunit TOM70 [K17768]
tomm20a (103477265): mitochondrial import receptor subunit TOM20 [K17770]
tomm7 (103472519): mitochondrial import receptor subunit TOM7 homolog [K17771]
mtx3 (103470405): metaxin [K17776]
mtx2 (103476639): metaxin [K17776]
103477526: metaxin [K17776]
atg9a (103458732): autophagy-related protein 9A [K17907]
atg9b (103479699): autophagy-related protein 9B [K17907]
fis1 (103480530): mitochondrial fission 1 protein [K17969]
ambra1b (103466795): activating molecule in BECN1-regulated autophagy protein 1 isoform X1 [K17985]
103475814: FUN14 domain-containing protein 1 isoform X5 [K17986]
fundc1 (103481670): FUN14 domain-containing protein 1 [K17986]
nbr1a (103481696): next to BRCA1 gene 1 protein isoform X1 [K17987]
tbc1d17 (103468980): TBC1 domain family member 17 [K19945]
optn (103459679): optineurin [K19946]
rabgef1 (103460008): rab5 GDP/GTP exchange factor isoform X1 [K20131]
103470250: rab5 GDP/GTP exchange factor-like [K20131]
rabgef1l (103474679): rab5 GDP/GTP exchange factor-like [K20131]
tbc1d15 (103466374): TBC1 domain family member 15 isoform X1 [K20168]
103478506: TBC1 domain family member 15 [K20168]
mon1bb (103464496): vacuolar fusion protein MON1 homolog B [K20195]
mon1a (103465531): vacuolar fusion protein MON1 homolog A [K20195]
usp15 (103459508): ubiquitin carboxyl-terminal hydrolase 15 isoform X1 [K21343; EC 3.4.19.12]
tax1bp1a (103472185): tax1-binding protein 1 homolog B-like isoform X1 [K21347]
tax1bp1b (103478570): tax1-binding protein 1 [K21347]
calcoco2 (103481728): calcium-binding and coiled-coil domain-containing protein 2 [K21348]
mfn1a (103460471): mitofusin 1 [K21356; EC 3.6.5.-]
mfn1b (103464142): mitofusin 1 [K21356; EC 3.6.5.-]
ulk1a (103469663): serine/threonine-protein kinase ULK1-like isoform X1 [K21357; EC 2.7.11.1]
ulk1b (103473584): serine/threonine-protein kinase ULK1 isoform X1 [K21357; EC 2.7.11.1]
ccz1 (103482167): vacuolar fusion protein CCZ1 homolog [K27045]
